AGORA2 Proteus mirabilis CYPM1: Glyoxylate and dicarboxylate metabolism
Organism: Proteus mirabilis CYPM1
6 reactions and 12 genes.
Reactions are grouped by the subsystem they have in other AGORA2 strains.

- Formate + Nicotinamide adenine dinucleotide -> Carbon dioxide + Nicotinamide adenine dinucleotide - reduced in the cytoplasm. Formate Dehydrogenase (EC 1.2.1.2), encoded by Proteus_mirabilis_CYPM1__.RAST.CDS.2895 or Proteus_mirabilis_CYPM1__.RAST.CDS.2894 or Proteus_mirabilis_CYPM1__.RAST.CDS.3544 or Proteus_mirabilis_CYPM1__.RAST.CDS.3545 or Proteus_mirabilis_CYPM1__.RAST.CDS.3542 or Proteus_mirabilis_CYPM1__.RAST.CDS.3543 or Proteus_mirabilis_CYPM1__.RAST.CDS.3546.
- Coenzyme A + proton + L-malate <-> Acetyl-CoA + glyoxylate + Water in the cytoplasm. Glyoxylate synthase, reversible (EC 2.3.3.9), encoded by Proteus_mirabilis_CYPM1__.RAST.CDS.3143.
- glyoxylate + Water + Nicotinamide adenine dinucleotide -> 2 proton + Nicotinamide adenine dinucleotide - reduced + oxalate(2-) in the cytoplasm. Glyoxylate Oxidase, encoded by Proteus_mirabilis_CYPM1__.RAST.CDS.2577.
- glyoxylate + proton + Nicotinamide adenine dinucleotide - reduced -> glycolate + Nicotinamide adenine dinucleotide in the cytoplasm. Glycolate dehydrogenase (NAD) (EC 1.1.1.26), encoded by (Proteus_mirabilis_CYPM1__.RAST.CDS.1552 or Proteus_mirabilis_CYPM1__.RAST.CDS.2448) and (Proteus_mirabilis_CYPM1__.RAST.CDS.2448 or Proteus_mirabilis_CYPM1__.RAST.CDS.1552).
- glyoxylate + proton + Nicotinamide adenine dinucleotide phosphate - reduced -> glycolate + Nicotinamide adenine dinucleotide phosphate in the cytoplasm. Glycolate Dehydrogenase (NADP) (EC 1.1.1.79), encoded by (Proteus_mirabilis_CYPM1__.RAST.CDS.1552 or Proteus_mirabilis_CYPM1__.RAST.CDS.2448) and (Proteus_mirabilis_CYPM1__.RAST.CDS.1552 or Proteus_mirabilis_CYPM1__.RAST.CDS.2448).
- 2-phosphonatoglycolate(3-) + Water -> glycolate + hydrogenphosphate in the cytoplasm. Phosphoglycolate Phosphatase (EC 3.1.3.18), encoded by Proteus_mirabilis_CYPM1__.RAST.CDS.3466.